L-histidine biosynthesis in Zea mays

Class: Amino-acid biosynthesis. Proteins placed by automatic annotation (unreviewed entries).

Sub-pathway: L-histidine from 5-phospho-alpha-D-ribose 1-diphosphate
Step 1 of 9: ATP phosphoribosyltransferase (EC 2.4.2.17). Genes: C0PKL2, LOC100193253 (A0A1D6I6V3)
  1-(5-phospho-beta-D-ribosyl)-ATP + diphosphate = 5-phospho-alpha-D-ribose 1-diphosphate + ATP [RHEA:18473]
Step 3 of 9: phosphoribosyl-AMP cyclohydrolase (EC 3.5.4.19); phosphoribosyl-ATP diphosphatase (EC 3.6.1.31). Genes: B4FTI8, B6TR63, LOC100284200 (K7V902)
  1-(5-phospho-beta-D-ribosyl)-5'-AMP + H2O = 1-(5-phospho-beta-D-ribosyl)-5-[(5-phospho-beta-D-ribosylamino)methylideneamino]imidazole-4-carboxamide [RHEA:20049]
  1-(5-phospho-beta-D-ribosyl)-ATP + H2O = 1-(5-phospho-beta-D-ribosyl)-5'-AMP + diphosphate + H(+) [RHEA:22828]
Step 4 of 9: 1-(5-phosphoribosyl)-5-[(5-phosphoribosylamino)methylideneamino]imidazole-4-carboxamide isomerase (EC 5.3.1.16). Genes: B4FIP2, B6TRF8, B6UEA7, C0PFD1, C4IYN8
  1-(5-phospho-beta-D-ribosyl)-5-[(5-phospho-beta-D-ribosylamino)methylideneamino]imidazole-4-carboxamide = 5-[(5-phospho-1-deoxy-D-ribulos-1-ylimino)methylamino]-1-(5-phospho-beta-D-ribosyl)imidazole-4-carboxamide [RHEA:15469]
Step 5 of 9: imidazole glycerol-phosphate synthase (EC 4.3.2.10); glutaminase (EC 3.5.1.2). Genes: C4J411, LOC100501537 (A0A804LHB7), Zm00001eb081410 (A0A804MFF6)
  5-[(5-phospho-1-deoxy-D-ribulos-1-ylimino)methylamino]-1-(5-phospho-beta-D-ribosyl)imidazole-4-carboxamide + L-glutamine = D-erythro-1-(imidazol-4-yl)glycerol 3-phosphate + 5-amino-1-(5-phospho-beta-D-ribosyl)imidazole-4-carboxamide + L-glutamate + H(+) [RHEA:24793]
  L-glutamine + H2O = L-glutamate + NH4(+) [RHEA:15889]
Step 6 of 9: imidazoleglycerol-phosphate dehydratase (EC 4.2.1.19). Genes: B4F8F3, B4FI45, B6TC53, C0PA62, LOC100194281 (A0A1D6DZA7)
  D-erythro-1-(imidazol-4-yl)glycerol 3-phosphate = 3-(imidazol-4-yl)-2-oxopropyl phosphate + H2O [RHEA:11040]
Step 8 of 9: histidinol-phosphatase (EC 3.1.3.15). Genes: B6SMK8
  L-histidinol phosphate + H2O = L-histidinol + phosphate [RHEA:14465]
Step 9 of 9: histidinol dehydrogenase (EC 1.1.1.23). Genes: B6TZ66, B8A2L1, C0HDR0, LOC100284964 (A0A804M546)
  L-histidinol + 2 NAD(+) + H2O = L-histidine + 2 NADH + 3 H(+) [RHEA:20641]

Not placed at a step:
Other members. Genes: B4FED7, LOC100501537 (A0A804LHC0), LOC100286090 (A0A804LLY3), LOC100284964 (A0A804M547), LOC100194281 (A0A804MAC9), LOC100284229 (A0A804Q1E0), LOC100280816 (A0A804QIK2)
